[NiFe] hydrogenase maturation in Mesorhizobium amorphae CCNWGS0123

Class: Protein modification. Proteins placed by automatic annotation (unreviewed entries).

Member. Genes: MEA186_29697 (G6YIW5)
  C-terminal L-cysteinyl-[HypE protein] + carbamoyl phosphate + ATP + H2O = C-terminal S-carboxamide-L-cysteinyl-[HypE protein] + AMP + phosphate + diphosphate + H(+) [RHEA:55636]
